# Photosynthesis > calvin cycle > ribulose-1,5-bisphosphat carboxylase/oxygenase (RuBisCo) activity > RuBisCo assembly > auxiliary co-chaperone (CPN20)

Organism: Sequoiadendron giganteum
Source: MapMan bin assignment (PLAZA 5.0)

Genes assigned to this bin (2):
- SEGI_05038
- SEGI_38857

Identifier: 1.2.1.2.2
Parent bin: Photosynthesis > calvin cycle > ribulose-1,5-bisphosphat carboxylase/oxygenase (RuBisCo) activity > RuBisCo assembly
